# Secondary metabolism > phenolics > flavonoid biosynthesis > flavonol glycosides

Organism: Dioscorea dumetorum
Source: MapMan bin assignment (PLAZA 5.0)

Secondary metabolism > phenolics > flavonoid biosynthesis > flavonol glycosides > flavonol-3-O-rhamnosyltransferase (3):
DDU775G0305, DDU549G0014, DDU775G0357

Secondary metabolism > phenolics > flavonoid biosynthesis > flavonol glycosides > flavonol-3-O-glycoside rhamnosyltransferase (2):
- DDU473G0021
- DDU473G0067

Identifier: 9.2.2.7
Parent bin: Secondary metabolism > phenolics > flavonoid biosynthesis
Child terms with annotated genes: Secondary metabolism > phenolics > flavonoid biosynthesis > flavonol glycosides > flavonol-3-O-rhamnosyltransferase (3); Secondary metabolism > phenolics > flavonoid biosynthesis > flavonol glycosides > flavonol-3-O-glycoside rhamnosyltransferase (2)
